# Chloroalkane and chloroalkene degradation - Hafnia paralvei
KEGG pathway hpar00625
Organism: Hafnia paralvei (Prokaryotes > Bacteria > Enterobacteria > Hafnia)
Derived from the reference map by orthology, which does not show that the pathway is active here.
Only part of this genome's gene assignments is listed here.
Class: Metabolism > Xenobiotics biodegradation and metabolism

## Reactions
trans-3-Chloro-2-propene-1-ol => trans-3-Chloroallyl aldehyde. trans-3-Chloro-2-propene-1-ol + NAD+ <=> trans-3-Chloroallyl aldehyde + NADH + H+ (R05233, EC 1.1.1.1). Catalysed by S-(hydroxymethyl)glutathione dehydrogenase / alcohol dehydrogenase: AL518_18140; acetaldehyde dehydrogenase / alcohol dehydrogenase: AL518_13575; alcohol dehydrogenase: AL518_09120.
cis-3-Chloro-2-propene-1-ol => cis-3-Chloroallyl aldehyde. cis-3-Chloro-2-propene-1-ol + NAD+ <=> cis-3-Chloroallyl aldehyde + NADH + H+ (R05234, EC 1.1.1.1). Catalysed by S-(hydroxymethyl)glutathione dehydrogenase / alcohol dehydrogenase: AL518_18140; acetaldehyde dehydrogenase / alcohol dehydrogenase: AL518_13575; alcohol dehydrogenase: AL518_09120.
